Myo-inositol degradation into D-glucuronate in Hypocryptadius cinnamomeus

Class: Polyol metabolism. Proteins placed by automatic annotation (unreviewed entries).

Sub-pathway: D-glucuronate from myo-inositol
Step 1 of 1: inositol oxygenase (EC 1.13.99.1). Genes: Miox (HYPCIN_R12389, A0A7L2Q303)
  myo-inositol + O2 = D-glucuronate + H2O + H(+) [RHEA:23696]
